# Quorum sensing - Methylomonas denitrificans
KEGG pathway mdn02024
Organism: Methylomonas denitrificans (Prokaryotes > Bacteria > other Gammaproteobacteria > Methylomonas)
Projected from a reference pathway through KEGG orthologs, so not all of it need apply to this organism.
Class: Cellular Processes > Cellular community - prokaryotes

[Interactions and regulation (reference wiring, genes placed by orthology)]
  JT25_008290 [qseC] activates JT25_008295 [qseB] and JT25_001385 [kdpE]/JT25_009780 [kdpE] by phosphorylation.
  JT25_008295 [qseB] induces expression of JT25_002860 [flhD] group (JT25_002860 [flhD], JT25_003385 [flhD], JT25_003390 [flhD], JT25_022775 [flhD], JT25_023310 [flhD], JT25_023320 [flhD]) and JT25_003395 [flhC]/JT25_023315 [flhC]/JT25_023325 [flhC].
  JT25_008855 [crp] induces expression of JT25_017545 [zur].

[Genes]
  JT25_017080: RNA chaperone Hfq [K03666]
  JT25_009885: anthranilate synthase [K01657; EC 4.1.3.27]
  JT25_009890: anthranilate synthase [K01658; EC 4.1.3.27]
  JT25_009320: phospho-2-dehydro-3-deoxyheptonate aldolase [K01626; EC 2.5.1.54]
  JT25_008290: histidine kinase [K07645; EC 2.7.13.3]
  JT25_008295: two-component system response regulator [K07666]
  JT25_006130: histidine kinase [K07711; EC 2.7.13.3]
  JT25_002860: transcriptional regulator [K02403]
  JT25_003385: hypothetical protein [K02403]
  JT25_003390: hypothetical protein [K02403]
  JT25_022775: transcriptional regulator [K02403]
  JT25_023310: hypothetical protein [K02403]
  JT25_023320: hypothetical protein [K02403]
  JT25_003395: hypothetical protein [K02402]
  JT25_023315: hypothetical protein [K02402]
  JT25_023325: hypothetical protein [K02402]
  JT25_001385: two-component system response regulator [K07667]
  JT25_009780: two-component system response regulator [K07667]
  JT25_012595: antibiotic biosynthesis monooxygenase [K11530; EC 5.3.1.32]
  JT25_014295: spermidine/putrescine ABC transporter substrate-binding protein [K02055]
  JT25_000765: hypothetical protein [K01897; EC 6.2.1.3]
  JT25_005000: hypothetical protein [K01897; EC 6.2.1.3]
  JT25_008855: transcriptional regulator Crp [K10914]
  JT25_017545: Fur family transcriptional regulator [K09823]
  JT25_000460: hypothetical protein [K01497; EC 3.5.4.25]
  JT25_010970: hypothetical protein [K01497; EC 3.5.4.25]
  JT25_020775: bifunctional diaminohydroxyphosphoribosylaminopyrimidine deaminase/5-amino-6-(5-phosphoribosylamino)uracil reductase [K11752; EC 3.5.4.26, 1.1.1.193]
  JT25_005275: RND transporter [K18139]
  JT25_005940: RND transporter [K18139]
  JT25_009520: transporter [K18139]
  JT25_011240: RND transporter [K18139]
  JT25_022655: RND transporter [K18139]
  JT25_016240: ABC transporter substrate-binding protein [K02035]
  JT25_016245: ABC transporter permease [K02033]
  JT25_016250: ABC transporter permease [K02034]
  JT25_016255: ABC transporter ATP-binding protein [K02031]
  JT25_013550: membrane protein insertase YidC [K03217]
  JT25_014665: preprotein translocase subunit SecE [K03073]
  JT25_004735: preprotein translocase subunit SecG [K03075]
  secY (JT25_014820): preprotein translocase subunit SecY [K03076]
  JT25_004410: preprotein translocase subunit YajC [K03210]
  secA (JT25_000835): preprotein translocase subunit SecA [K03070; EC 7.4.2.8]
  JT25_000340: signal recognition particle-docking protein FtsY [K03110]
  JT25_012305: preprotein translocase subunit SecB [K03071]
  JT25_015040: signal recognition particle [K03106; EC 3.6.5.4]
